Organism: Selaginella moellendorffii
Source: MapMan bin assignment (PLAZA 5.0)

Genes assigned to this bin (1):
- SMO358G0561

MapMan bin: Vesicle trafficking > post-Golgi trafficking > vesicle tethering > HOPS/CORVET tethering complexes > component VPS33
Identifier: 22.3.4.9.4
Parent bin: Vesicle trafficking > post-Golgi trafficking > vesicle tethering > HOPS/CORVET tethering complexes
